L-isoleucine biosynthesis in Botrytis hyacinthi

Class: Amino-acid biosynthesis. Proteins placed by automatic annotation (unreviewed entries).

Sub-pathway: 2-oxobutanoate from L-threonine
Step 1 of 1: threonine ammonia-lyase (EC 4.3.1.19). Genes: BHYA_0029g00040 (A0A4Z1GWB5)
  L-threonine = 2-oxobutanoate + NH4(+) [RHEA:22108]

Sub-pathway: L-isoleucine from 2-oxobutanoate
Step 1 of 4: acetolactate synthase (EC 2.2.1.6). Genes: BHYA_0130g00130 (A0A4Z1GRK8)
  2 pyruvate + H(+) = (2S)-2-acetolactate + CO2 [RHEA:25249]
Step 2 of 4: ketol-acid reductoisomerase (NADP(+)) (EC 1.1.1.86); ketol-acid reductoisomerase [NAD(P)(+)] (EC 1.1.1.383). Genes: BHYA_0030g00020 (A0A4Z1GVD2)
  (2R)-2,3-dihydroxy-3-methylbutanoate + NADP(+) = (2S)-2-acetolactate + NADPH + H(+) [RHEA:22068]
  (2R,3R)-2,3-dihydroxy-3-methylpentanoate + NADP(+) = (S)-2-ethyl-2-hydroxy-3-oxobutanoate + NADPH + H(+) [RHEA:13493]
Step 3 of 4: dihydroxy-acid dehydratase (EC 4.2.1.9). Genes: BHYA_0102g00130 (A0A4Z1GLQ2), BHYA_0102g00270 (A0A4Z1GR86)
  (2R)-2,3-dihydroxy-3-methylbutanoate = 3-methyl-2-oxobutanoate + H2O [RHEA:24809]
  (2R,3R)-2,3-dihydroxy-3-methylpentanoate = (S)-3-methyl-2-oxopentanoate + H2O [RHEA:27694]

Not placed at a step:
Other members. Genes: BHYA_0249g00040 (A0A4Z1G8R9)
